phaeogem Hapterophycus canaliculatus MALE: adenosine nucleotides degradation II
Organism: Hapterophycus canaliculatus
5 reactions and 38 genes.

1. Adenosine 5'-monophosphate phosphohydrolase
   AMP + H2O => adenosine + phosphate  (cytosol)
   Genes: (H_canaliculatus_M_contigs1975_1_1) or (H_canaliculatus_M_contigs3425_1_1) or (H_canaliculatus_M_contigs21485_1_1) or (H_canaliculatus_M_contigs33154_1_1 and H_canaliculatus_M_contigs50926_1_1 and H_canaliculatus_M_contigs32470_1_1) or (H_canaliculatus_M_contigs1479_1_1) or (H_canaliculatus_M_contigs50926_1_1) or (H_canaliculatus_M_contigs33154_1_1) or (H_canaliculatus_M_contigs1172_1_1) or (H_canaliculatus_M_contigs22676_1_1) or (H_canaliculatus_M_contigs33154_1_1 and H_canaliculatus_M_contigs50926_1_1 and H_canaliculatus_M_contigs35606_1_1 and H_canaliculatus_M_contigs32470_1_1) or (H_canaliculatus_M_contigs7124_1_1) or (H_canaliculatus_M_contigs3425_1_1 and H_canaliculatus_M_contigs22676_1_1) or (H_canaliculatus_M_contigs4454_1_1) or (H_canaliculatus_M_contigs35052_1_2 and H_canaliculatus_M_contigs33133_1_1 and H_canaliculatus_M_contigs43507_1_1 and H_canaliculatus_M_contigs4498_2_1 and H_canaliculatus_M_contigs45338_1_1 and H_canaliculatus_M_contigs2392_2_1) or (H_canaliculatus_M_contigs50926_1_1 and H_canaliculatus_M_contigs32470_1_1) or (H_canaliculatus_M_contigs35606_1_1) or (H_canaliculatus_M_contigs4437_2_2)

2. Adenosine aminohydrolase
   adenosine + H2O + H+ => inosine + ammonium  (cytosol)
   Genes: (H_canaliculatus_M_contigs2654_2_1) or (H_canaliculatus_M_contigs11657_2_1) or (H_canaliculatus_M_contigs14868_1_1) or (H_canaliculatus_M_contigs9173_1_1) or (H_canaliculatus_M_contigs20923_1_1) or (H_canaliculatus_M_contigs25237_1_1)

3. inosine:orthophosphate ribosyltransferase
   inosine + phosphate <=> hypoxanthine + α-D-ribose-1-phosphate  (cytosol)
   Genes: H_canaliculatus_M_contigs70233_1_1

4. Xanthine:NAD+ oxidoreductase
   hypoxanthine + H2O + NAD+ => xanthine + NADH + H+  (cytosol)
   Genes: (H_canaliculatus_M_contigs23981_1_1) or (H_canaliculatus_M_contigs58838_1_1) or (H_canaliculatus_M_contigs1018_1_2) or (H_canaliculatus_M_contigs14942_1_1 and H_canaliculatus_M_contigs12265_1_1) or (H_canaliculatus_M_contigs45395_1_1 and H_canaliculatus_M_contigs9433_1_1) or (H_canaliculatus_M_contigs1018_1_2 and H_canaliculatus_M_contigs4393_1_1 and H_canaliculatus_M_contigs1780_1_1) or (H_canaliculatus_M_contigs4393_1_1 and H_canaliculatus_M_contigs1780_1_1) or (H_canaliculatus_M_contigs23981_1_1 and H_canaliculatus_M_contigs45395_1_1 and H_canaliculatus_M_contigs9433_1_1 and H_canaliculatus_M_contigs58838_1_1) or (H_canaliculatus_M_contigs17360_1_1) or (H_canaliculatus_M_contigs2865_1_1) or (H_canaliculatus_M_contigs4393_1_1 and H_canaliculatus_M_contigs1018_1_2 and H_canaliculatus_M_contigs2865_1_1 and H_canaliculatus_M_contigs1780_1_1) or (H_canaliculatus_M_contigs58737_1_1)

5. xanthine:NAD+ oxidoreductase
   xanthine + NAD+ + H2O <=> urate + NADH + H+  (cytosol)
   Genes: (H_canaliculatus_M_contigs14942_1_1 and H_canaliculatus_M_contigs12265_1_1) or (H_canaliculatus_M_contigs1018_1_2) or (H_canaliculatus_M_contigs4393_1_1 and H_canaliculatus_M_contigs1780_1_1) or (H_canaliculatus_M_contigs45395_1_1 and H_canaliculatus_M_contigs9433_1_1) or (H_canaliculatus_M_contigs23981_1_1) or (H_canaliculatus_M_contigs17360_1_1) or (H_canaliculatus_M_contigs2865_1_1) or (H_canaliculatus_M_contigs4393_1_1 and H_canaliculatus_M_contigs1018_1_2 and H_canaliculatus_M_contigs2865_1_1 and H_canaliculatus_M_contigs1780_1_1) or (H_canaliculatus_M_contigs58838_1_1) or (H_canaliculatus_M_contigs1018_1_2 and H_canaliculatus_M_contigs4393_1_1 and H_canaliculatus_M_contigs1780_1_1) or (H_canaliculatus_M_contigs23981_1_1 and H_canaliculatus_M_contigs45395_1_1 and H_canaliculatus_M_contigs9433_1_1 and H_canaliculatus_M_contigs58838_1_1) or (H_canaliculatus_M_contigs58737_1_1)

Genes: H_canaliculatus_M_contigs2654_2_1, H_canaliculatus_M_contigs11657_2_1, H_canaliculatus_M_contigs14868_1_1, H_canaliculatus_M_contigs9173_1_1, H_canaliculatus_M_contigs20923_1_1, H_canaliculatus_M_contigs25237_1_1, H_canaliculatus_M_contigs1975_1_1, H_canaliculatus_M_contigs3425_1_1, H_canaliculatus_M_contigs21485_1_1, H_canaliculatus_M_contigs33154_1_1, H_canaliculatus_M_contigs50926_1_1, H_canaliculatus_M_contigs32470_1_1, H_canaliculatus_M_contigs1479_1_1, H_canaliculatus_M_contigs1172_1_1, H_canaliculatus_M_contigs22676_1_1, H_canaliculatus_M_contigs35606_1_1, H_canaliculatus_M_contigs7124_1_1, H_canaliculatus_M_contigs4454_1_1, H_canaliculatus_M_contigs35052_1_2, H_canaliculatus_M_contigs33133_1_1, H_canaliculatus_M_contigs43507_1_1, H_canaliculatus_M_contigs4498_2_1, H_canaliculatus_M_contigs45338_1_1, H_canaliculatus_M_contigs2392_2_1, H_canaliculatus_M_contigs4437_2_2, H_canaliculatus_M_contigs70233_1_1, H_canaliculatus_M_contigs23981_1_1, H_canaliculatus_M_contigs58838_1_1, H_canaliculatus_M_contigs1018_1_2, H_canaliculatus_M_contigs14942_1_1, H_canaliculatus_M_contigs12265_1_1, H_canaliculatus_M_contigs45395_1_1, H_canaliculatus_M_contigs9433_1_1, H_canaliculatus_M_contigs4393_1_1, H_canaliculatus_M_contigs1780_1_1, H_canaliculatus_M_contigs17360_1_1, H_canaliculatus_M_contigs2865_1_1, H_canaliculatus_M_contigs58737_1_1